Protein lipoylation via endogenous pathway in Halodesulfovibrio marinisediminis DSM 17456

Class: Protein modification. Proteins placed by automatic annotation (unreviewed entries).

Sub-pathway: protein N(6)-(lipoyl)lysine from octanoyl-[acyl-carrier-protein]
Step 1 of 2: lipoyl(octanoyl) transferase (EC 2.3.1.181). Genes: lipB (SAMN02745161_1610, A0A1N6G053)
  octanoyl-[ACP] + L-lysyl-[protein] = N(6)-octanoyl-L-lysyl-[protein] + holo-[ACP] + H(+) [RHEA:17665]
Step 2 of 2: lipoyl synthase (EC 2.8.1.8). Genes: lipA (SAMN02745161_1609, A0A1N6G0E8)
  [[Fe-S] cluster scaffold protein carrying a second [4Fe-4S](2+) cluster] + N(6)-octanoyl-L-lysyl-[protein] + 2 oxidized [2Fe-2S]-[ferredoxin] + 2 S-adenosyl-L-methionine + 4 H(+) = [[Fe-S] cluster scaffold protein] + N(6)-[(R)-dihydrolipoyl]-L-lysyl-[protein] + 4 Fe(3+) + 2 hydrogen sulfide + 2 5'-deoxyadenosine + 2 L-methionine + 2 reduced [2Fe-2S]-[ferredoxin] [RHEA:16585]
